UDP-alpha-D-glucuronate biosynthesis in Roseimaritima multifibrata

Class: Nucleotide-sugar biosynthesis. Proteins placed by automatic annotation (unreviewed entries).

Sub-pathway: UDP-alpha-D-glucuronate from UDP-alpha-D-glucose
Step 1 of 1: UDP-glucose 6-dehydrogenase (EC 1.1.1.22). Genes: tuaD (FF011L_55230, A0A517MPA3)
  UDP-alpha-D-glucose + 2 NAD(+) + H2O = UDP-alpha-D-glucuronate + 2 NADH + 3 H(+) [RHEA:23596]
